Organism: Streptococcus troglodytae. Proteins placed by automatic annotation (unreviewed entries).

Member: acyl phosphate:glycerol-3-phosphate acyltransferase (EC 2.3.1.275). Genes: plsY (SRT_08390, A0A1L7LJ01)
  an acyl phosphate + sn-glycerol 3-phosphate = a 1-acyl-sn-glycero-3-phosphate + phosphate [RHEA:34075]
Member: phosphate acyltransferase (EC 2.3.1.274). Genes: plsX (SRT_00240, A0A1L7LGH0)
  a fatty acyl-[ACP] + phosphate = an acyl phosphate + holo-[ACP] [RHEA:42292]

Pathway: phospholipid metabolism (lipid metabolism) in Streptococcus troglodytae.
